Glycerol fermentation in Coemansia reversa NRRL 1564

Class: Polyol metabolism. Proteins placed by automatic annotation (unreviewed entries).

Sub-pathway: glycerone phosphate from glycerol (oxidative route)
Step 2 of 2: glycerone kinase (EC 2.7.1.29); triokinase (EC 2.7.1.28). Genes: COEREDRAFT_83174 (A0A2G5B4F1)
  dihydroxyacetone + ATP = dihydroxyacetone phosphate + ADP + H(+) [RHEA:15773]
  D-glyceraldehyde + ATP = D-glyceraldehyde 3-phosphate + ADP + H(+) [RHEA:13941]
